Pathway: Phagosome - Neogale vison (American mink)
KEGG pathway nvs04145
Organism: Neogale vison (American mink) (Eukaryotes > Animals > Mammals > Carnivora)
Derived from the reference map by orthology, which does not show that the pathway is active here.
Class: Cellular Processes > Transport and catabolism

Phagocytosis is the process of taking in relatively large particles by a cell, and is a central mechanism in the tissue remodeling, inflammation, and defense against infectious agents. A phagosome is formed when the specific receptors on the phagocyte surface recognize ligands on the particle surface. After formation, nascent phagosomes progressively acquire digestive characteristics. This maturation of phagosomes involves regulated interaction with the other membrane organelles, including recycling endosomes, late endosomes and lysosomes. The fusion of phagosomes and lysosomes releases toxic products that kill most bacteria and degrade them into fragments. However, some bacteria have strategies to escape the bactericidal mechanisms associated with phagocytosis and survive within host phagocytes.

[Interactions and regulation (reference wiring, genes placed by orthology)]
Key: -> activation, -| inhibition, => induced expression, =| repressed expression, --- binding, -+- dissociation, ..> indirect effect, -/- lost interaction, ... state change.
the complex of EEA1 + RAB5A/RAB5B/RAB5C --- PIK3C3
the complex of DYNC1H1 group (DYNC1H1, DYNC2H1, DYNC1I2, DYNC1I1, DYNC1LI1, DYNC1LI2, 122916411 [DYNC1LI]) + RAB7A/RAB7B + RILP --- the complex of TUBAL3 group (TUBAL3, TUBA1A, TUBA1B, TUBA8, 122892570 [TUBA], 122897974 [TUBA], 122902333 [TUBA], 122903183 [TUBA], 122903185 [TUBA], 122918800 [TUBA]) + TUBB6 group (TUBB6, TUBB4A, TUBB, TUBB2A, TUBB1, TUBB4B, 122914643 [TUBB])
TUBAL3 group --- TUBB6 group

[Genes]
122889295: vesicle-associated membrane protein 8-like isoform X1 [K08515]
TLR6 (122889443): toll-like receptor 6 [K10169]
TLR1 (122889444): toll-like receptor 1 [K05398]
TLR2 (122889469): toll-like receptor 2 [K10159]
CTSB (122889708): cathepsin B [K01363; EC 3.4.22.1]
ATP6V1B2 (122889801): V-type proton ATPase subunit B, brain isoform [K02147]
MSR1 (122889938): macrophage scavenger receptor types I and II isoform X1 [K06558]
DCTN6 (122889959): dynactin subunit 6 [K10428]
122890100: vesicle-associated membrane protein 8-like [K08515]
STX18 (122890537): syntaxin-18 isoform X1 [K08492]
CD14 (122890567): monocyte differentiation antigen CD14 [K04391]
SEC61A2 (122891065): protein transport protein Sec61 subunit alpha isoform X1 [K10956]
GABARAPL1 (122891208): gamma-aminobutyric acid receptor-associated protein-like 1 [K08341]
OLR1 (122891339): oxidized low-density lipoprotein receptor 1 [K08763]
MRC1 (122891395): macrophage mannose receptor 1 [K06560]
CLEC7A (122891458): C-type lectin domain family 7 member A isoform X1 [K10074]
RAC2 (122891553): ras-related C3 botulinum toxin substrate 2 isoform X1 [K07860]
M6PR (122891603): cation-dependent mannose-6-phosphate receptor [K10089]
TUBAL3 (122891693): LOW QUALITY PROTEIN: tubulin alpha chain-like 3 [K07374]
CD63 (122891983): CD63 antigen [K06497]
NCF4 (122892089): neutrophil cytosol factor 4 [K08012]
122892103: lysozyme C, milk isozyme [K13915; EC 3.2.1.17]
LYZ (122892124): lysozyme C [K13915; EC 3.2.1.17]
ATP6V1E1 (122892368): V-type proton ATPase subunit E 1 [K02150]
EEA1 (122892398): early endosome antigen 1 isoform X1 [K12478]
ITGB1 (122892401): integrin beta-1 [K05719]
RAB5B (122892414): ras-related protein Rab-5B [K07888]
DCTN2 (122892421): dynactin subunit 2 isoform X1 [K10424]
TUBA1A (122892569): tubulin alpha-1A chain [K07374]
122892570: tubulin alpha-1C chain [K07374]
TUBA1B (122892581): tubulin alpha-1B chain [K07374]
ITGA5 (122892628): integrin alpha-5 [K06484]
TUBA8 (122892638): tubulin alpha-8 chain [K07374]
ATP6V0E1 (122892720): V-type proton ATPase subunit e 1 [K02153]
RAB27A (122892944): ras-related protein Rab-27A [K07885]
DYNC1H1 (122893069): cytoplasmic dynein 1 heavy chain 1 [K10413]
122893171: cathepsin G-like [K01319; EC 3.4.21.20]
ACTR10 (122893393): actin-related protein 10 [K16576]
ANPEP (122893426): aminopeptidase N [K11140; EC 3.4.11.2]
VPS18 (122893492): vacuolar protein sorting-associated protein 18 homolog [K20181]
TIMD4 (122893569): T-cell immunoglobulin and mucin domain-containing protein 4 isoform X1 [K26936]
122893938: gamma-aminobutyric acid receptor-associated protein [K08341]
DCTN4 (122893945): dynactin subunit 4 isoform X1 [K10426]
ATP6V1D (122893968): V-type proton ATPase subunit D [K02149]
THBS1 (122894202): thrombospondin-1 [K16857]
VPS39 (122894360): vam6/Vps39-like protein [K20183]
ITGA2 (122894367): integrin alpha-2 [K06481]
SNAP23 (122894717): synaptosomal-associated protein 23 [K08508]
RABGEF1 (122895463): rab5 GDP/GTP exchange factor isoform X1 [K20131]
ATP6V0C (122895567): V-type proton ATPase 16 kDa proteolipid subunit [K02155]
CORO1A (122895617): coronin-1A [K13882]
STX4 (122895624): syntaxin-4 [K13502]
DCTN5 (122895652): dynactin subunit 5 [K10427]
ITGAM (122895701): integrin alpha-M isoform X1 [K06461]
NCF1 (122895759): neutrophil cytosol factor 1 [K08011]
RAC1 (122895963): ras-related C3 botulinum toxin substrate 1 isoform X1 [K04392]
ACTB (122895995): actin, cytoplasmic 1 [K05692]
CCZ1 (122896168): vacuolar fusion protein CCZ1 homolog [K27045]
ATG4A (122896395): cysteine protease ATG4A [K08342; EC 3.4.22.-]
DYNLT3 (122896666): dynein light chain Tctex-type 3 [K10420]
VAMP7 (122896986): vesicle-associated membrane protein 7 [K08515]
ATP6AP1 (122897079): V-type proton ATPase subunit S1 [K03662]
CYBB (122897321): cytochrome b-245 heavy chain isoform X1 [K21421; EC 1.-.-.-]
LAMP2 (122897449): lysosome-associated membrane glycoprotein 2 isoform X1 [K06528]
122897964: vesicle-associated membrane protein 3 [K13505]
122897974: tubulin alpha-4A chain [K07374]
MBL2 (122898923): mannose-binding protein C [K03991]
VAMP3 (122899400): vesicle-associated membrane protein 3 [K13505]
PIK3CD (122899425): phosphatidylinositol 4,5-bisphosphate 3-kinase catalytic subunit delta isoform isoform X1 [K00922; EC 2.7.1.153]
ALPL (122899541): alkaline phosphatase, tissue-nonspecific isozyme isoform X1 [K01077; EC 3.1.3.1]
STX12 (122899638): syntaxin-12 [K13813]
ATP6V0B (122899872): V-type proton ATPase 21 kDa proteolipid subunit [K03661]
PIK3R3 (122899916): phosphatidylinositol 3-kinase regulatory subunit gamma [K02649]
ATG4C (122900040): cysteine protease ATG4C [K08342; EC 3.4.22.-]
SEC22B (122900398): vesicle-trafficking protein SEC22b [K08517]
CTSK (122900432): cathepsin K [K01371; EC 3.4.22.38]
CTSS (122900434): cathepsin S [K01368; EC 3.4.22.27]
FCGR1A (122900472): high affinity immunoglobulin gamma Fc receptor I isoform X1 [K06498]
122900776: V-type H+-transporting ATPase subunit e [K02153]
SFTPD (122900839): pulmonary surfactant-associated protein D isoform X1 [K10068]
SFTPA1 (122900840): pulmonary surfactant-associated protein A2 [K10067]
ACTR1A (122901058): alpha-centractin [K16575]
122901764: LOW QUALITY PROTEIN: dynactin subunit 2-like [K10424]
ALPI (122901771): intestinal-type alkaline phosphatase [K01077; EC 3.1.3.1]
MARCO (122901872): macrophage receptor MARCO [K13884]
122901882: ubiquitin-like-conjugating enzyme ATG3 [K08343]
PIKFYVE (122902254): 1-phosphatidylinositol 3-phosphate 5-kinase isoform X1 [K00921; EC 2.7.1.150]
122902333: tubulin alpha-4A chain [K07374]
ATG16L1 (122902430): autophagy-related protein 16-1 isoform X1 [K17890]
ATG4B (122902484): LOW QUALITY PROTEIN: cysteine protease ATG4B [K08342; EC 3.4.22.-]
PLA2R1 (122902526): secretory phospholipase A2 receptor [K06560]
THBS2 (122902545): thrombospondin-2 [K04659]
DYNC1I2 (122902587): cytoplasmic dynein 1 intermediate chain 2 isoform X1 [K10415]
ITGAV (122902666): integrin alpha-V [K06487]
RAB27B (122902865): ras-related protein Rab-27B isoform X1 [K07886]
DYNLT1 (122902885): dynein light chain Tctex-type 1 [K10420]
PIK3C3 (122902914): phosphatidylinositol 3-kinase catalytic subunit type 3 [K00914; EC 2.7.1.137]
OSBPL1A (122902973): oxysterol-binding protein-related protein 1 isoform X1 [K20174]
COLEC12 (122902998): collectin-12 [K10062]
VPS33A (122903051): vacuolar protein sorting-associated protein 33A [K20182]
ATP6V0A2 (122903080): V-type proton ATPase 116 kDa subunit a2 [K02154]
SCARB1 (122903086): scavenger receptor class B member 1 isoform X1 [K13885]
TUBB6 (122903131): tubulin beta-6 chain [K07375]
122903183: tubulin alpha-3 chain isoform X1 [K07374]
122903185: tubulin alpha-3 chain isoform X1 [K07374]
DYNLL1 (122903353): dynein light chain 1, cytoplasmic [K10418]
NOS1 (122903384): nitric oxide synthase, brain isoform X1 [K13240; EC 1.14.13.39]
HVCN1 (122903434): voltage-gated hydrogen channel 1 [K22644]
122903946: V-type H+-transporting ATPase subunit e [K02153]
ATG5 (122904214): autophagy protein 5 isoform X1 [K08339]
ATP6V1C1 (122904383): V-type proton ATPase subunit C 1 [K02148]
ATP6V0D2 (122904469): V-type proton ATPase subunit d 2 [K02146]
ATP6V1H (122904599): V-type proton ATPase subunit H isoform X1 [K02144]
VPS41 (122904626): vacuolar protein sorting-associated protein 41 homolog [K20184]
SEC61G (122904648): protein transport protein Sec61 subunit gamma [K07342]
122904655: MHC class II antigen [K06752]
122904716: MHC class II antigen [K06752]
CD36 (122904760): platelet glycoprotein 4 [K06259]
DYNC1I1 (122904838): cytoplasmic dynein 1 intermediate chain 1 isoform X1 [K10415]
CFTR (122905012): cystic fibrosis transmembrane conductance regulator isoform X1 [K05031; EC 5.6.1.6]
ATP6V1F (122905049): V-type proton ATPase subunit F [K02151]
ATP6V0A4 (122905114): V-type proton ATPase 116 kDa subunit a [K02154]
ATP6V0E2 (122905196): V-type proton ATPase subunit e 2 [K02153]
HGS (122905888): hepatocyte growth factor-regulated tyrosine kinase substrate isoform X1 [K12182]
ACTG1 (122905894): actin, cytoplasmic 2 [K05692]
MRC2 (122906098): C-type mannose receptor 2 isoform X1 [K06560]
ITGB3 (122906101): integrin beta-3 [K06493]
BECN1 (122906173): beclin-1 isoform X1 [K08334]
ATP6V0A1 (122906193): V-type proton ATPase 116 kDa subunit a1 isoform X1 [K02154]
122906194: V-type H+-transporting ATPase subunit a [K02154]
RAB5C (122906201): ras-related protein Rab-5C [K07889]
RILP (122906349): rab-interacting lysosomal protein [K13883]
DYNLL2 (122906534): dynein light chain 2, cytoplasmic [K10418]
STX7 (122906582): syntaxin-7 [K08488]
GABARAP (122906688): gamma-aminobutyric acid receptor-associated protein [K08341]
VAMP2 (122906733): vesicle-associated membrane protein 2 [K13504]
122907014: MHC class I antigen [K06751]
LAMP1 (122907261): lysosome-associated membrane glycoprotein 1 isoform X1 [K06528]
MPO (122907701): myeloperoxidase [K10789; EC 1.11.2.2]
ITGB2 (122908229): integrin beta-2 [K06464]
ATG3 (122908503): ubiquitin-like-conjugating enzyme ATG3 [K08343]
ATP6V1A (122908514): V-type proton ATPase catalytic subunit A isoform X1 [K02145; EC 7.1.2.2]
PIK3CA (122908712): phosphatidylinositol 4,5-bisphosphate 3-kinase catalytic subunit alpha isoform [K00922; EC 2.7.1.153]
RUBCN (122908845): run domain Beclin-1-interacting and cysteine-rich domain-containing protein isoform X1 [K19330]
ITGB5 (122908860): integrin beta-5 [K06588]
PIK3CB (122908899): phosphatidylinositol 4,5-bisphosphate 3-kinase catalytic subunit beta isoform [K00922; EC 2.7.1.153]
PIK3R4 (122908951): phosphoinositide 3-kinase regulatory subunit 4 [K08333; EC 2.7.11.1]
RAB5A (122909015): ras-related protein Rab-5A [K07887]
DYNC1LI1 (122909057): cytoplasmic dynein 1 light intermediate chain 1 [K10416]
SEC61A1 (122909141): protein transport protein Sec61 subunit alpha [K10956]
RAB7A (122909146): ras-related protein Rab-7a [K07897; EC 3.6.5.2]
ATG7 (122909201): ubiquitin-like modifier-activating enzyme ATG7 isoform X1 [K08337]
MON1A (122909412): vacuolar fusion protein MON1 homolog A [K20195]
COMP (122909568): cartilage oligomeric matrix protein [K04659]
PIK3R2 (122909588): phosphatidylinositol 3-kinase regulatory subunit beta [K02649]
CALR (122909675): calreticulin [K08057]
DNM2 (122909721): dynamin-2 isoform X1 [K23484; EC 3.6.5.5]
ATG4D (122909729): cysteine protease ATG4D [K08342; EC 3.4.22.-]
C3 (122909817): complement C3 [K03990]
TUBB4A (122909818): tubulin beta-4A chain [K07375]
122910277: neutrophil elastase-like [K01327; EC 3.4.21.37]
122910634: V-type H+-transporting ATPase subunit G [K02152]
LTF (122910682): lactotransferrin [K17283; EC 3.4.21.-]
122910789: CD209 antigen-like protein E [K06563]
122911007: MHC class II antigen [K06752]
122911034: MHC class II antigen [K06752]
122911086: MHC class II antigen [K06752]
122911145: cytochrome b-245 light chain [K08009]
122911149: MHC class II antigen [K06752]
MAP1LC3B (122911155): microtubule-associated proteins 1A/1B light chain 3B [K10435]
122911160: MHC class II antigen [K06752]
TAP1 (122911173): antigen peptide transporter 1 [K05653; EC 7.4.2.14]
TAP2 (122911181): antigen peptide transporter 2 isoform X1 [K05654; EC 7.4.2.14]
122911197: MHC class II antigen [K06752]
122911212: MHC class II antigen [K06752]
MON1B (122911221): vacuolar fusion protein MON1 homolog B [K20195]
GABARAPL2 (122911227): gamma-aminobutyric acid receptor-associated protein-like 2 [K08341]
122911237: MHC class II antigen [K06752]
122911244: MHC class II antigen [K06752]
122911252: MHC class II antigen [K06752]
122911259: MHC class II antigen [K06752]
ATP6V0D1 (122911344): V-type proton ATPase subunit d 1 [K02146]
DYNC1LI2 (122911373): cytoplasmic dynein 1 light intermediate chain 2 [K10416]
ATP6V1G2 (122911818): V-type proton ATPase subunit G 2 [K02152]
122911831: MHC class I antigen [K06751]
122911837: MHC class I antigen [K06751]
122911846: MHC class I antigen [K06751]
122911852: MHC class I antigen [K06751]
122911871: MHC class I antigen [K06751]
122911891: MHC class I antigen [K06751]
TUBB (122912054): tubulin beta chain [K07375]
DYNC2H1 (122912248): cytoplasmic dynein 2 heavy chain 1 isoform X1 [K10414]
VPS11 (122912353): vacuolar protein sorting-associated protein 11 homolog [K20179]
TUBB2A (122912366): tubulin beta-2A chain isoform X1 [K07375]
UVRAG (122912569): UV radiation resistance-associated gene protein [K21249]
ATG16L2 (122912610): protein Atg16l2 isoform X1 [K20868]
TCIRG1 (122913200): V-type proton ATPase 116 kDa subunit a3 [K02154]
CTSD (122913243): cathepsin D [K01379; EC 3.4.23.5]
DYNLRB2 (122913740): dynein light chain roadblock-type 2 [K10419]
MMP8 (122913964): neutrophil collagenase [K01402; EC 3.4.24.34]
122914643: tubulin beta-3 chain [K07375]
ATP6V1B1 (122914969): V-type proton ATPase subunit B, kidney isoform [K02147]
DCTN1 (122915002): dynactin subunit 1 isoform X1 [K04648]
ATP6V1C2 (122915312): V-type proton ATPase subunit C 2 isoform X1 [K02148]
COLEC11 (122915343): collectin-11 isoform X1 [K10066]
122915401: MHC class I antigen [K06751]
TUBB1 (122915528): tubulin beta-1 chain [K07375]
BPI (122915570): bactericidal permeability-increasing protein [K25374]
MAP1LC3A (122915580): microtubule-associated proteins 1A/1B light chain 3A [K10435]
122915635: protein transport protein Sec61 subunit beta-like [K09481]
ATP6V1E2 (122915667): V-type proton ATPase subunit E 2 [K02150]
CANX (122915778): calnexin [K08054]
OSBPL2 (122915912): oxysterol-binding protein-related protein 2 [K20174]
MMP9 (122916017): matrix metalloproteinase-9 [K01403; EC 3.4.24.35]
DYNLRB1 (122916144): dynein light chain roadblock-type 1 [K10419]
ATG12 (122916149): ubiquitin-like protein ATG12 isoform X1 [K08336]
VPS16 (122916207): vacuolar protein sorting-associated protein 16 homolog [K20180]
DYNC2LI1 (122916349): cytoplasmic dynein 2 light intermediate chain 1 isoform X1 [K10417]
122916411: cytoplasmic dynein 1 light intermediate chain 1-like [K10416]
ACTR1B (122916443): beta-centractin isoform X1 [K16575]
122916755: procathepsin L-like [K01365; EC 3.4.22.15]
LCN2 (122916837): neutrophil gelatinase-associated lipocalin [K21129]
122917019: ficolin [K10104]
TUBB4B (122917058): tubulin beta-4B chain [K07375]
122917114: ficolin [K10104]
DNM1 (122917207): dynamin-1 isoform X1 [K01528; EC 3.6.5.5]
GAPVD1 (122917246): GTPase-activating protein and VPS9 domain-containing protein 1 isoform X1 [K27566]
TLR4 (122917312): toll-like receptor 4 [K10160]
ATP6V1G1 (122917319): V-type proton ATPase subunit G 1 [K02152]
SEC61B (122917414): protein transport protein Sec61 subunit beta [K09481]
DCTN3 (122917511): dynactin subunit 3 isoform X1 [K10425]
122917617: procathepsin L [K01365; EC 3.4.22.15]
122917636: procathepsin L-like [K01365; EC 3.4.22.15]
122917637: procathepsin L-like [K01365; EC 3.4.22.15]
122917638: procathepsin L-like [K01365; EC 3.4.22.15]
SYK (122917804): tyrosine-protein kinase SYK isoform X1 [K05855; EC 2.7.10.2]
BECN2 (122917964): beclin-2 [K08334]
MAP1LC3C (122917965): microtubule-associated proteins 1A/1B light chain 3C [K10435]
122918083: low affinity immunoglobulin gamma Fc region receptor III-like [K06463]
122918084: low affinity immunoglobulin gamma Fc region receptor III-like [K06463]
THBS4 (122918167): thrombospondin-4 [K04659]
ATP6V1G3 (122918172): V-type proton ATPase subunit G 3 [K02152]
THBS3 (122918251): thrombospondin-3 isoform X1 [K04659]
FCGR2B (122918381): low affinity immunoglobulin gamma Fc region receptor II-b isoform X1 [K12560]
DNM3 (122918492): dynamin-3 isoform X1 [K01528; EC 3.6.5.5]
NCF2 (122918609): neutrophil cytosol factor 2 [K08010]
122918741: ubiquitin-like-conjugating enzyme ATG3 [K08343]
122918800: tubulin alpha-8 chain [K07374]
RAB7B (122918854): ras-related protein Rab-7b [K07898]
PIK3R1 (122918946): phosphatidylinositol 3-kinase regulatory subunit alpha isoform X1 [K02649]
ALB (122919297): albumin [K16141]

[Compounds on the reference map, across all species]
1-Phosphatidyl-1D-myo-inositol 3-phosphate

[Related pathways]
Lysosome biogenesis; Endocytosis; Efferocytosis; Complement and coagulation cascades; Antigen processing and presentation; Neutrophil extracellular trap formation; Toll-like receptor signaling pathway; Fc gamma R-mediated phagosome formation
